A KEGG organism pathway
Organism: Sphingomonas sp. KC8 (Prokaryotes > Bacteria > Alphaproteobacteria > Sphingomonas)
Derived from the reference map by orthology, which does not show that the pathway is active here.

## Reaction sequence 1
Step 1: UDP-glucose => UDP-glucuronate. UDP-glucose + H2O + 2 NAD+ <=> UDP-glucuronate + 2 NADH + 2 H+ (R00286, EC 1.1.1.22). Catalysed by UDPglucose 6-dehydrogenase: KC8_12905.
Step 2: UDP-glucuronate <=> UDP-D-galacturonate (R01385, EC 5.1.3.6). Catalysed by UDP-glucuronate 4-epimerase: KC8_10995.

## Further reactions
L-Gulonate <=> L-Gulono-1,4-lactone. L-Gulono-1,4-lactone + H2O <=> L-Gulonate (R02933, EC 3.1.1.17). Catalysed by gluconolactonase: KC8_06410.
D-Glucuronolactone <=> D-Glucarate. D-Glucuronolactone + NAD+ + 2 H2O <=> D-Glucarate + NADH + H+ (R02957, EC 1.2.1.3). Catalysed by aldehyde dehydrogenase (NAD+): KC8_02880, KC8_06440, KC8_19870.
2,5-Dioxopentanoate <=> 2-Oxoglutarate. 2,5-Dioxopentanoate + NADP+ + H2O <=> 2-Oxoglutarate + NADPH + H+ (R00264, EC 1.2.1.3). Catalysed by aldehyde dehydrogenase (NAD+): KC8_02880, KC8_06440, KC8_19870.

Name of this pathway: Ascorbate and aldarate metabolism - Sphingomonas sp. KC8
KEGG pathway spkc00053
Class: Metabolism > Carbohydrate metabolism

## Modules complete in this genome
UDP-GlcA/GalA biosynthesis, UDP-Glc => UDP-GlcA => UDP-GalA (M00999)
